S-methyl-5-thio-α-D-ribose 1-phosphate degradation I

Organism: Zea mays P39
Source: MaizeGDB_E2P2_P39 E2P2 pathway table (computationally predicted pathway/genome database)

Reaction steps:
1. S-methyl-5-thio-α-D-ribose 1-phosphate => 5-(methylsulfanyl)-ribulose 1-phosphate (EC 5.3.1.23; 5.3.1.23-RXN)
   enzyme: S-methyl-5-thioribose-1-phosphate isomerase, encoded by Zm00040ab179360
2. 5-(methylsulfanyl)-ribulose 1-phosphate => 5-(methylsulfanyl)-2,3-dioxopentyl 1-phosphate + H2O (EC 4.2.1.109; R145-RXN)
   enzyme: methylthioribulose 1-phosphate dehydratase, encoded by Zm00040ab135260, Zm00040ab180730
3. 5-(methylsulfanyl)-2,3-dioxopentyl 1-phosphate => H+ + 2-hydroxy-5-(methylsulfanyl)-3-oxopent-1-enyl 1-phosphate (EC 5.3.2.5; R82-RXN)
   no enzyme is linked to this step in the database
4. 2-hydroxy-5-(methylsulfanyl)-3-oxopent-1-enyl 1-phosphate + H2O => 1,2-dihydroxy-5-(methylsulfanyl)pent-1-en-3-one + phosphate (EC 3.1.3.87; R83-RXN)
   no enzyme is linked to this step in the database
5. 1,2-dihydroxy-5-(methylsulfanyl)pent-1-en-3-one + dioxygen => H+ + 4-(methylsulfanyl)-2-oxobutanoate + formate (EC 1.13.11.54; R147-RXN)
   enzyme: acireductone dioxygenase (Fe(2+)-requiring), encoded by Zm00040ab005120, Zm00040ab040010, Zm00040ab040020, Zm00040ab050770, Zm00040ab148510, Zm00040ab184240, Zm00040ab195910, Zm00040ab321460, Zm00040ab406340, Zm00040ab409910
6. 2-oxoglutaramate + L-methionine <=> L-glutamine + 4-(methylsulfanyl)-2-oxobutanoate (EC 2.6.1; RXN-15650)
   no enzyme is linked to this step in the database
7. 2-oxoglutaramate + H2O => 2-oxoglutarate + ammonium (EC 3.5.1.3, 3.5.1.111; RXN-13072)
   enzyme: omega-amidase, encoded by Zm00040ab006300, Zm00040ab427140

Genes (15): Zm00040ab179360, Zm00040ab135260, Zm00040ab180730, Zm00040ab005120, Zm00040ab040010, Zm00040ab040020, Zm00040ab050770, Zm00040ab148510, Zm00040ab184240, Zm00040ab195910, Zm00040ab321460, Zm00040ab406340, Zm00040ab409910, Zm00040ab006300, Zm00040ab427140

Identifier: PWY-4361
Pathway class: S-methyl-5-thio-α-D-ribose 1-phosphate Degradation
Part of: L-methionine salvage cycle II (plants)
Linked pathways: S-methyl-5-thio-α-D-ribose 1-phosphate -> S-methyl-5'-thioadenosine degradation II; L-methionine -> S-adenosyl-L-methionine biosynthesis

Summary (from the reference record of this pathway):
General Background Polyamines, organic molecules with multiple amino groups, are critical for proper regulation of the cell cycle, and are synthesized in large amounts in rapidly growing cells. During polyamine synthesis L-methionine is consumed through the utilization of S-adenosyl-L-methionine (SAM), in a reaction that releases S-methyl-5'-thioadenosine (MTA) (see the pathway spermidine biosynthesis I for an example). MTA is a strong inhibitor of polyamine biosynthesis and transmethylation reactions, and its concentration is tightly regulated. This control is achieved through the methionine salvage I (bacteria and plants) pathway, where MTA is recycled through a series of reactions that convert its 5-methylthio-D-ribose moiety to L-methionine. About This Pathway The methionine salvage pathway is found in a wide variety of organisms, including bacteria, protozoa, plants and mammals. It has been partially characterized for a number of organisms, including rat [PMID 7852397, 7068632, 7007366], plants, yeast [PMID 3906034], bacteria and protozal parasites [PMID 8585735, 11443076]. The best characterized pathway is from the Gram-negative bacterium Klebsiella pneumoniae [PMID 8694776, 11371200, 9880484, 7852397, 8227039]. However, the initial steps of the methionine salvage pathway, between S-methyl-5'-thioadenosine (MTA) and 5-methylthioribulose-1-phosphate (MTRP), are different between microorganisms (such as the bacteria Klebsiella pneumoniae [PMID 8694776] and Bacillus subtilis [PMID 12022921]), protozoa (such as Giardia intestinalis and Plasmodium falciparum [PMID 2854458]) and mammalian cells. This pathway shows the methionine salvage pathway utilized by most bacteria. In all cases, MTRP is subsequently recycled to L-methionine by the same route. This metabolic differences in the first step of the pathway are being exploited for developing new drugs targeted against pathogenic microorganisms that utilize the MTA nucleosidase-MTR kinase pathway [PMID 2854458, 2153115, 1929327]. MTRP is coverted to 5-(methylthio)-2,3-dioxopentyl phosphate by the extraction of a water molecule, and the later is converted to 1,2-dihydroxy-5-(methylthio)pent-1-en-3-one by the enzyme 2,3-diketo-5-methylthiopentyl-1-phosphate enolase, which at least in some strains, such as Bacillus subtilis, is a member of the RubisCO protein family [PMID 17352497]. 1,2-dihydroxy-5-(methylthio)pent-1-en-3-one can be oxidized to 2-oxo-4-methylthiobutanoate (KMTB) non-enzymatically in the presence of air [PMID 7852397]. However, in the cell this reaction is catalyzed by the enzyme acireductone dioxygenase [Ni(II)-requiring] [PMID 11371200, 9880484]. It is yet unknown whether the non-enzymatic reaction occurs in vivo [PMID 7852397]. 1,2-dihydroxy-5-(methylthio)pent-1-en-3-one can also be oxidized to formate and 3-S-methylmercaptopropionate, which is a shunt of the methionine salvage pathway (see methylthiopropionate biosynthesis) [PMID 11371200, 9880484, 7852397]. Interestingly, the two reactions are catalyzed by enzymes that share a common polypeptide sequence and differ only in the metal ion present. The Fe-ARD enzyme catalyzes the conversion to 2-oxo-4-methylthiobutanoate, while the Ni-ARD enzyme produces 3-S-methylmercaptopropionate [PMID 12022880]. The purpose of this off-pathway reaction is yet unknown; it may, however, provide a mechanism for regulating L-methionine levels in vivo [PMID 11371200]. This Pathway in Plants: In plants, this methionine recycling pathway is known as the MTA or Yang Cycle. While studying the production of ethylene in apple fruit tissue, Baur and Yang noted that, although methionine was in quantities sufficient for the production of ethylene only for a few hours, ethylene was being produced for months. Since no volatile sulfur was detected, it was postulated that it was recycled to replenish the methionine pool. It was later shown that the methylthio group of MTA was recycled to methionine via 5'-methylthioribose (MTR) and 5'-methylthioribose-1-phosphate (MTR-1-P). It was initially thought that this methylthio group was transferred to a four carbon acceptor molecule such as homoserine to regenerate methionine. Later studies however showed that in plants, like in yeast cells, rat liver and bacterial extracts, the ribose moiety of MTA was also incorporated into the 2-aminobutyrate moiety of methionine. In animals, MTA is also recycled to methionine but not through the production of MTR. Instead, MTA is phosphorolytically cleaved by MTA phosphorylase (EC 2.4.2.28) to yield MTR-1-P. Although the participation of α-keto-γ-methylthiobutyric acid (KMB) as an intermediate in the Yang Cycle has been demonstrated in avocado extracts, little is known of the exact nature of the intermediates involved in the rest of the cycle. Key Notes on the plant Enzymes: Few enzymes have been characterized in plants for this pathway, and even fewer have been characterized with nucleic and/or protein sequences. The section of the pathway from SAM to MTR is fairly well characterized with enzymes purified from several species: methionine-adenosyltransferases (SAM), ACC synthases, MTA nucleosidases and MTR kinases. The latter part of the pathway, leading to the formation of KMB, has proven elusive. The conversion of KMB to methionine appears to occur rapidly as KMB does not seem to accumulate in plants. Recently, an enzyme from rice catalyzing the Fe2+-acireductone dioxygenase step (EC 1.13.11.54) has been isolated. This enzyme appears to have a preference for Fe2+ rather than Ni2+ suggesting the enzyme might be involved mostly in the methionine salvage I (bacteria and plants) rather than the shunt pathway producing the cytotoxic compound 3-S-methylthiopropionate (methylthiopropionate biosynthesis) [PMID 16297065]. Review: [PMID 19946895]
